A KEGG organism pathway
Organism: Chionomys nivalis (European snow vole) (Eukaryotes > Animals > Mammals > Rodents)
The steps and any description are KEGG's general ones. This genome's genes are matched to them by orthology.
Only part of this genome's gene assignments is listed here.

[Genes]
* Eif2s1 (130882343): translation initiation factor 2 subunit 1 [K03237]
* Eif2s2 (130881975): translation initiation factor 2 subunit 2 [K03238]
* Eif2b5 (130871788): translation initiation factor eIF-2B subunit epsilon [K03240]
* Eif2b3 (130883424): translation initiation factor eIF-2B subunit gamma [K03241]
* Eif2b4 (130887968): translation initiation factor eIF-2B subunit delta [K03680]
* Eif2b2 (130882491): translation initiation factor eIF-2B subunit beta [K03754]
* Hspa9 (130886598): molecular chaperone DnaK [K04043]
* Hspd1 (130866807): 60 kDa heat shock protein, mitochondrial [K04077; EC 5.6.1.7]
* Atf4 (130888772): cyclic AMP-dependent transcription factor ATF-4 [K04374]
* Ddit3 (130866309): DNA damage-inducible transcript 3 [K04452]
* Ppp1cc (130871236): serine/threonine-protein phosphatase PP1 catalytic subunit [K06269; EC 3.1.3.16]
* Ppp1ca (130880331): serine/threonine-protein phosphatase PP1 catalytic subunit [K06269; EC 3.1.3.16]
* Ppp1cb (130881747): serine/threonine-protein phosphatase PP1 catalytic subunit [K06269; EC 3.1.3.16]
* Mtor (130883329): serine/threonine-protein kinase mTOR [K07203; EC 2.7.11.1]
* Rptor (130877362): regulatory associated protein of mTOR [K07204]
* Chac2 (130875553): glutathione-specific gamma-glutamylcyclotransferase [K07232; EC 4.3.2.7]
* Chac1 (130881668): glutathione-specific gamma-glutamylcyclotransferase [K07232; EC 4.3.2.7]
* Mlst8 (130877380): target of rapamycin complex subunit LST8 [K08266]
* Ddit4 (130862028): DNA-damage-inducible transcript 4 [K08270]
* Gabarapl2 (130863827): GABA(A) receptor-associated protein [K08341]
* 130877882: GABA(A) receptor-associated protein [K08341]
* Gabarap (130878602): GABA(A) receptor-associated protein [K08341]
* Gabarapl1 (130889435): GABA(A) receptor-associated protein [K08341]
* Eif2ak3 (130879432): eukaryotic translation initiation factor 2-alpha kinase 3 [K08860; EC 2.7.11.1]
* Hspa5 (130864438): endoplasmic reticulum chaperone BiP [K09490; EC 5.6.1.10]
* Bbc3 (130869745): Bcl-2-binding component 3 [K10132]
* Telo2 (130878722): telomere length regulation protein [K11137]
* Akt1s1 (130868946): proline-rich AKT1 substrate 1 [K16184]
* Eif2ak1 (130870798): eukaryotic translation initiation factor 2-alpha kinase 1 [K16194; EC 2.7.11.1]
* Ppp1r15b (130874761): protein phosphatase 1 regulatory subunit 15B [K17558]
* Grb10 (130875541): growth factor receptor-bound protein 10 [K20064]
* Deptor (130888852): DEP domain-containing mTOR-interacting protein [K20402]
* Tti1 (130881894): TELO2-interacting protein 1 [K20403]
* Chchd10 (130862101): coiled-coil-helix-coiled-coil-helix domain-containing protein 10 [K22759]
* Oma1 (130883813): metalloendopeptidase OMA1, mitochondrial [K23010; EC 3.4.24.-]

The pathway described above: Integrated stress response (ISR) signaling pathway - Chionomys nivalis (European snow vole)
KEGG pathway cnl04156
Class: Cellular Processes > Cell growth and death
